Organism: Prevotella koreensis. Proteins placed by automatic annotation (unreviewed entries).

Sub-pathway: acetyl-CoA from acetate
Step 1 of 2: acetate kinase (EC 2.7.2.1). Genes: ackA (EHV08_08605, A0A3S0S0B2)
  acetate + ATP = acetyl phosphate + ADP [RHEA:11352]

Pathway: acetyl-CoA biosynthesis (metabolic intermediate biosynthesis) in Prevotella koreensis.
